Organism: Oryza sativa Japonica Group
Source: MapMan bin assignment (MapMan store resource 541)

Jasmonoyl-amino synthetase (2):
- LOC4339756 (jasmonic acid-amido synthetase JAR1-like)
- LOC4324650 (jasmonoyl--L-amino acid synthetase GH3.3-like)

Jasmonoyl-amino carboxylase (4):
LOC4338937, LOC4349792, LOC4351514, LOC9271540

Jasmonoyl-amino hydroxylase (2):
LOC4350521, LOC4352145

Oxidase (4):
- LOC4327401 (jasmonate-induced oxygenase 2)
- LOC4332499 (jasmonate-induced oxygenase 2)
- LOC4337689 (jasmonate-induced oxygenase 2)
- LOC9266684 (jasmonate-induced oxygenase 4)

MapMan bin: Phytohormone action > jasmonic acid > conjugation and degradation
Identifier: 11.7.3
Parent bin: Phytohormone action > jasmonic acid
Child terms with annotated genes: Phytohormone action > jasmonic acid > conjugation and degradation > jasmonoyl-amino acid synthetase (JAR1) (2); Phytohormone action > jasmonic acid > conjugation and degradation > jasmonoyl-amino acid carboxylase (CYP94C) (4); Phytohormone action > jasmonic acid > conjugation and degradation > jasmonoyl-amino acid hydroxylase (CYP94B) (2); Phytohormone action > jasmonic acid > conjugation and degradation > jasmonic acid oxidase (JOX/JAO) (4)
